Organism: Planococcus antarcticus DSM 14505, genome GCF_001687565.2 (Bacilli); 7 of 12 orthologous groups of one pathway present.

- RlmH, 23S rRNA pseudoU1915 N3-methylase RlmH (COG1576; EC 2.1.1.177): BBH88_RS18240 (WP_065536338.1, 159 aa)
- RlmK, 23S rRNA G2069 N7-methylase RlmK or C1962 C5-methylase RlmI (COG1092; EC 2.1.1.264): BBH88_RS01425 (WP_065536265.1, 397 aa)
- RlmL, 23S rRNA G2445 N2-methylase RlmL (COG0116; EC 2.1.1.173): BBH88_RS11025 (WP_006829903.1, 377 aa)
- RlmN, 23S rRNA A2503 and tRNA A37 adenine C2-methylase RlmN (COG0820; EC 2.1.1.192): BBH88_RS16285 (WP_065536489.1, 357 aa)
- RluA, 23S rRNA- or tRNA-specific pseudouridine synthase RluA (COG0564; EC 5.4.99.28;EC 5.4.99.29): BBH88_RS05495 (WP_006828336.1, 281 aa), BBH88_RS12205 (WP_006828820.1, 303 aa), BBH88_RS12880 (WP_040852297.1, 291 aa)
- MrnC, 23S rRNA maturation mini-RNase III (COG1939; EC 3.1.26.-): BBH88_RS00560 (WP_006828900.1, 139 aa)
- YhaM, 23S rRNA maturation 3'-5' exoribonuclease YhaM (COG3481): BBH88_RS05645 (WP_006828365.1, 312 aa)
Not found in this genome: RlmE (COG0293), RlmF (COG3129), RlmJ (COG2961), RlmM (COG2933), RlhA (COG0826)

Pathway or system: 23S rRNA modification.
